Butanoate metabolism in Vagococcus penaei

Class: Lipid metabolism. Proteins placed by automatic annotation (unreviewed entries).

Other members. Genes: BW732_07150 (A0A1Q2D6R0), BW732_10940 (A0A1Q2D8Q5)
